# Protein biosynthesis > ribosome biogenesis > rRNA biosynthesis > post-transcriptional rRNA modification > methylation > C/D small nucleolar ribonucleoprotein (snoRNP) rRNA methylation complex > snoRNP scaffold component Nop56

Organism: Punica granatum
Source: MapMan bin assignment (PLAZA 5.0)

Genes assigned to this bin (1):
- PGR044G2092

Identifier: 17.1.1.2.1.5.2
Parent bin: Protein biosynthesis > ribosome biogenesis > rRNA biosynthesis > post-transcriptional rRNA modification > methylation > C/D small nucleolar ribonucleoprotein (snoRNP) rRNA methylation complex
